Carbohydrate-active enzymes of one genome, by CAZy family (locus or protein name [GenBank protein]).
Glycoside Hydrolases (GH) in 23 proteins; GlycosylTransferases (GT) in 60 proteins; Polysaccharide Lyases (PL) in 1 proteins; Carbohydrate Esterases (CE) in 5 proteins; Carbohydrate-Binding Modules (CBM) in 5 proteins

GH1 (1): ANTHELSMS3_02878 (BglA) [ASP21532.1]
GH3 (1): ANTHELSMS3_03587 (NagZ) [ASP22210.1]
GH13 (2): ANTHELSMS3_02883 (MalL) [ASP21537.1]; ANTHELSMS3_00036 (GtfA) [ASP18762.1]
GH16 (1): ANTHELSMS3_04824 (BglS) [ASP23218.1]
GH23 (4): ANTHELSMS3_02026 [ASP20706.1]; ANTHELSMS3_02096 [ASP20774.1]; ANTHELSMS3_03627 [ASP22250.1]; ANTHELSMS3_04427 [ASP23028.1]
GH33 (1): ANTHELSMS3_04479 [ASP23079.1]
GH36 (1): ANTHELSMS3_01218 (RafA) [ASP19929.1]
GH42 (1): ANTHELSMS3_01221 [ASP19932.1]
GH77 (1): ANTHELSMS3_00768 (MalQ) [ASP19486.1]
GH102 (1): ANTHELSMS3_01039 (MltA) [ASP19755.1]
GH103 (4): ANTHELSMS3_01417 [ASP20116.1]; ANTHELSMS3_00127 [ASP18853.1]; ANTHELSMS3_01831 [ASP20518.1]; ANTHELSMS3_03774 [ASP22395.1]
GH108 (1): ANTHELSMS3_02752 [ASP21407.1]
GH188 (1): ANTHELSMS3_00592 [ASP19312.1]
GHnc (1): ANTHELSMS3_00109 [ASP18835.1]
GT2 (14): ANTHELSMS3_00871 [ASP19588.1]; ANTHELSMS3_04825 (KfoC) [ASP23219.1]; ANTHELSMS3_00876 (WbbL) [ASP19593.1]; ANTHELSMS3_00789 (MftF) [ASP19507.1]; ANTHELSMS3_00879 [ASP19596.1]; ANTHELSMS3_04693 (PglI) [ASP23591.1]; ANTHELSMS3_04889 [ASP23279.1]; ANTHELSMS3_04888 [ASP23278.1]; ANTHELSMS3_04823 (EpsJ) [ASP23217.1]; ANTHELSMS3_02616 [ASP21277.1]; ANTHELSMS3_03982 [ASP22592.1]; ANTHELSMS3_04691 (WfgD) [ASP23589.1]; ANTHELSMS3_04678 [ASP23576.1]; ANTHELSMS3_04766 [ASP23664.1]
GT2+GTnc (1): ANTHELSMS3_04668 [ASP23566.1]
GT4 (18): ANTHELSMS3_04822 [ASP23216.1]; ANTHELSMS3_04695 (PimA) [ASP23593.1]; ANTHELSMS3_00099 [ASP18825.1]; ANTHELSMS3_00792 [ASP19510.1]; ANTHELSMS3_04820 [ASP23214.1]; ANTHELSMS3_00553 [ASP19273.1]; ANTHELSMS3_00861 [ASP19578.1]; ANTHELSMS3_04676 [ASP23574.1]; ANTHELSMS3_04717 [ASP23615.1]; ANTHELSMS3_02899 [ASP21553.1]; ANTHELSMS3_00870 (TuaC) [ASP19587.1]; ANTHELSMS3_04816 [ASP23210.1]; ANTHELSMS3_01195 [ASP19909.1]; ANTHELSMS3_04689 [ASP23587.1]; ANTHELSMS3_04694 [ASP23592.1]; ANTHELSMS3_00859 [ASP19576.1]; ANTHELSMS3_04687 [ASP23585.1]; ANTHELSMS3_00880 [ASP19597.1]
GT5 (1): ANTHELSMS3_00766 (Glga1) [ASP19484.1]
GT8 (1): ANTHELSMS3_03113 (fragment) [ASP21765.1]
GT14 (2): ANTHELSMS3_00820 [ASP19537.1]; ANTHELSMS3_00794 [ASP19512.1]
GT19 (1): ANTHELSMS3_03604 (LpxB) [ASP22227.1]
GT26 (1): ANTHELSMS3_00867 (TagA) [ASP19584.1]
GT28 (1): ANTHELSMS3_04269 (MurG) [ASP22873.1]
GT30 (2): ANTHELSMS3_02009 [ASP20691.1]; ANTHELSMS3_04388 [ASP22989.1]
GT35 (1): ANTHELSMS3_00763 (MalP) [ASP19481.1]
GT51 (4): ANTHELSMS3_00090 (PbpG) [ASP18816.1]; ANTHELSMS3_03219 (MrcA) [ASP21868.1]; ANTHELSMS3_00188 (MtgA) [ASP18914.1]; ANTHELSMS3_01165 (PbpF) [ASP19880.1]
GT81 (1): ANTHELSMS3_00038 (GpgS) [ASP18764.1]
GT107+GT107 (1): ANTHELSMS3_02222 [ASP20900.1]
GT119 (2): ANTHELSMS3_02159 (MrdB) [ASP20837.1]; ANTHELSMS3_04270 (FtsW) [ASP22874.1]
GTnc (6): ANTHELSMS3_00731 [ASP19449.1]; ANTHELSMS3_01905 [ASP20590.1]; ANTHELSMS3_02117 (fragment) [ASP20795.1]; ANTHELSMS3_00793 [ASP19511.1]; ANTHELSMS3_02847 [ASP21501.1]; ANTHELSMS3_02849 [ASP21503.1]
GTnc+GT2 (1): ANTHELSMS3_04701 [ASP23599.1]
PL15 (1): ANTHELSMS3_01913 (HepB) [ASP20598.1]
CE4 (3): ANTHELSMS3_03287 [ASP21925.1]; ANTHELSMS3_01546 [ASP20242.1]; ANTHELSMS3_01330 [ASP20034.1]
CE9 (1): ANTHELSMS3_01830 (NagA) [ASP20517.1]
CE11 (1): ANTHELSMS3_04260 (LpxC) [ASP22864.1]
CBM48+GH13 (2): ANTHELSMS3_00764 (GlgB) [ASP19482.1]; ANTHELSMS3_00767 [ASP19485.1]
CBM50 (2): ANTHELSMS3_01243 [ASP19954.1]; ANTHELSMS3_03798 [ASP22419.1]
CBM50+CBM50 (1): ANTHELSMS3_02825 (NlpD) [ASP21480.1]

Together, these records describe Antarctobacter heliothermus SMS3.